Organism: Mus musculus
Source: Rat Genome Database disease ontology annotations
Evidence codes: ISO sequence orthology

Genes annotated directly (1):
- Snip1 (Smad nuclear interacting protein 1): ISO from OMIM; ISO from ClinVar PMID:22279524

Disease: Psychomotor Retardation, Epilepsy, and Craniofacial Dysmorphism
Identifier: DOID:9006612
Synonyms: NEDHCS; neurodevelopmental disorder with hypotonia, craniofacial abnormalities, and seizures; PMRED; SNIP1-RELATED CONDITION
Parent terms: is a epilepsy; is a Psychomotor Disorders; is a Craniofacial Abnormalities
